L-proline degradation into L-glutamate in Paraglaciecola mesophila

Class: Amino-acid degradation. Proteins placed by automatic annotation (unreviewed entries).

Sub-pathway: L-glutamate from L-proline
Step 2 of 2: L-glutamate gamma-semialdehyde dehydrogenase (EC 1.2.1.88); proline dehydrogenase (EC 1.5.5.2). Genes: FX988_00352 (A0A857JG04)
  L-glutamate 5-semialdehyde + NAD(+) + H2O = L-glutamate + NADH + 2 H(+) [RHEA:30235]
  L-proline + a quinone = (S)-1-pyrroline-5-carboxylate + a quinol + H(+) [RHEA:23784]
